L-serine biosynthesis in Microlunatus kandeliicorticis

Class: Amino-acid biosynthesis. Proteins placed by automatic annotation (unreviewed entries).

Sub-pathway: L-serine from 3-phospho-D-glycerate
Step 1 of 3: phosphoglycerate dehydrogenase (EC 1.1.1.95); 2-oxoglutarate reductase (EC 1.1.1.399). Genes: FHX74_003237 (A0A7W3P704)
  (2R)-3-phosphoglycerate + NAD(+) = 3-phosphooxypyruvate + NADH + H(+) [RHEA:12641]
  (R)-2-hydroxyglutarate + NAD(+) = 2-oxoglutarate + NADH + H(+) [RHEA:49612]
Step 2 of 3: phosphoserine transaminase (EC 2.6.1.52). Genes: FHX74_002286 (A0A7W3P677)
  O-phospho-L-serine + 2-oxoglutarate = 3-phosphooxypyruvate + L-glutamate [RHEA:14329]
  4-(phosphooxy)-L-threonine + 2-oxoglutarate = (R)-3-hydroxy-2-oxo-4-phosphooxybutanoate + L-glutamate [RHEA:16573]
Step 3 of 3: phosphoserine phosphatase (EC 3.1.3.3). Genes: FHX74_003276 (A0A7W3IV17)
  O-phospho-D-serine + H2O = D-serine + phosphate [RHEA:24873]
  O-phospho-L-serine + H2O = L-serine + phosphate [RHEA:21208]
